# Cyanoamino acid metabolism - Buchananella felis
KEGG pathway bfy00460
Organism: Buchananella felis (Prokaryotes > Bacteria > Actinomycetota > Buchananella)
Projected from a reference pathway through KEGG orthologs, so not all of it need apply to this organism.
Only part of this genome's gene assignments is listed here.
Class: Metabolism > Metabolism of other amino acids

## Reactions
- Glycine <=> L-Serine. 5,10-Methylenetetrahydrofolate + Glycine + H2O <=> Tetrahydrofolate + L-Serine (R00945, EC 2.1.2.1). Catalysed by glycine hydroxymethyltransferase: glyA (ABYF36_06415).
